L-tryptophan degradation via kynurenine pathway in Pandoraea terrae

Class: Amino-acid degradation. Proteins placed by automatic annotation (unreviewed entries).

Sub-pathway: L-kynurenine from L-tryptophan
Step 1 of 2: tryptophan 2,3-dioxygenase (EC 1.13.11.11). Genes: kynA (PTE30175_02072, A0A5E4UMW8)
  L-tryptophan + O2 = N-formyl-L-kynurenine [RHEA:24536]
Step 2 of 2: arylformamidase (EC 3.5.1.9). Genes: kynB (PTE30175_02070, A0A5E4UMI4)
  N-formyl-L-kynurenine + H2O = L-kynurenine + formate + H(+) [RHEA:13009]
